# HIPK2
Organism: Homo sapiens
Modification: phosphorylation
Evidence: text mining, prediction, high-throughput screens or automatic expansion of pathway diagrams; not curated as such by hand; the effect may be indirect
Protein name: Homeodomain-interacting protein kinase 2

Proteins and sites reported downstream:
- ATF1: Ser63 [REACH; PMID 28032861]
- CTNNB1: Ser33 [REACH, Sparser; PMID 20307497]; Ser37 [REACH, RLIMS-P, Sparser; PMID 20307497]
- FOXM1: Ser739 [REACH, Sparser; PMID 33680951]
- HIPK2: Ser36 [REACH; PMID 25482067]; Thr566 [RLIMS-P; PMID 28060750]
- HMGA1: Thr77 [Sparser; PMID 17960875, 31582725, 33409278]